MapMan bin: Protein modification > lipidation > glycophosphatidylinositol (GPI) anchor addition > GPI transamidase complex > component PIG-U
Species: Setaria viridis
Database: MapMan bin assignment (PLAZA 5.0)
Identifier: 18.3.4.2.4
Parent bin: Protein modification > lipidation > glycophosphatidylinositol (GPI) anchor addition > GPI transamidase complex

Genes assigned to this bin (2):
- LOC117833470 (uncharacterized LOC117833470)
- LOC117854016 (uncharacterized LOC117854016)
